Pathway: Amino sugar and nucleotide sugar metabolism - Deinococcus grandis
KEGG pathway dga00520
Organism: Deinococcus grandis (Prokaryotes > Bacteria > Deinococcota > Deinococcus)
Derived from the reference map by orthology, which does not show that the pathway is active here.
Class: Metabolism > Glycan biosynthesis and metabolism

[UDP-MurNAc biosynthesis, Fru-6P => UDP-MurNAc (module M00995, complete in this genome)]
1. D-Fructose 6-phosphate => D-Glucosamine 6-phosphate. L-Glutamine + D-Fructose 6-phosphate <=> L-Glutamate + D-Glucosamine 6-phosphate (R00768, EC 2.6.1.16). Catalysed by glutamine---fructose-6-phosphate transaminase (isomerizing): glmS (DEGR_02780), DEGR_34520.
2. D-Glucosamine 6-phosphate <=> alpha-D-Glucosamine 1-phosphate. alpha-D-Glucosamine 1-phosphate <=> D-Glucosamine 6-phosphate (R02060, EC 5.4.2.10). Catalysed by phosphoglucosamine mutase: glmM (DEGR_12520).
3. alpha-D-Glucosamine 1-phosphate => N-Acetyl-alpha-D-glucosamine 1-phosphate. Acetyl-CoA + alpha-D-Glucosamine 1-phosphate <=> CoA + N-Acetyl-alpha-D-glucosamine 1-phosphate (R05332, EC 2.3.1.157). Catalysed by bifunctional UDP-N-acetylglucosamine pyrophosphorylase / glucosamine-1-phosphate N-acetyltransferase: glmU (DEGR_06340).
4. N-Acetyl-alpha-D-glucosamine 1-phosphate => UDP-N-acetyl-alpha-D-glucosamine. UTP + N-Acetyl-alpha-D-glucosamine 1-phosphate <=> Diphosphate + UDP-N-acetyl-alpha-D-glucosamine (R00416, EC 2.7.7.23). Catalysed by bifunctional UDP-N-acetylglucosamine pyrophosphorylase / glucosamine-1-phosphate N-acetyltransferase: glmU.
5. UDP-N-acetyl-alpha-D-glucosamine => UDP-N-acetyl-3-(1-carboxyvinyl)-D-glucosamine. Phosphoenolpyruvate + UDP-N-acetyl-alpha-D-glucosamine <=> UDP-N-acetyl-3-(1-carboxyvinyl)-D-glucosamine + Orthophosphate (R00660, EC 2.5.1.7). Catalysed by UDP-N-acetylglucosamine 1-carboxyvinyltransferase: murA (DEGR_27130).
6. UDP-N-acetyl-3-(1-carboxyvinyl)-D-glucosamine => UDP-N-acetylmuramate. UDP-N-acetylmuramate + NAD+ <=> UDP-N-acetyl-3-(1-carboxyvinyl)-D-glucosamine + NADH + H+ (R03191, EC 1.3.1.98). Catalysed by UDP-N-acetylmuramate dehydrogenase: murB (DEGR_18860). Alternatively: UDP-N-acetylmuramate + NADP+ <=> UDP-N-acetyl-3-(1-carboxyvinyl)-D-glucosamine + NADPH + H+ (R03192, EC 1.3.1.98). Catalysed by UDP-N-acetylmuramate dehydrogenase: murB.

[UDP-Gal biosynthesis, Gal => UDP-Gal (module M00554, complete in this genome)]
1. alpha-D-Galactose => alpha-D-Galactose 1-phosphate. ATP + alpha-D-Galactose <=> ADP + alpha-D-Galactose 1-phosphate (R01092, EC 2.7.1.6). Catalysed by galactokinase: DEGR_14810.
2. alpha-D-Galactose 1-phosphate <=> UDP-alpha-D-galactose. UDP-glucose + alpha-D-Galactose 1-phosphate <=> D-Glucose 1-phosphate + UDP-alpha-D-galactose (R00955, EC 2.7.7.12). Catalysed by UDPglucose--hexose-1-phosphate uridylyltransferase: DEGR_14820.

[UDP-Glc biosynthesis, Glc => UDP-Glc (module M00549, partly present)]
1. alpha-D-Glucose => alpha-D-Glucose 6-phosphate. ATP + alpha-D-Glucose <=> ADP + alpha-D-Glucose 6-phosphate (R01786, EC 2.7.1.2). Catalysed by glucokinase: DEGR_01280. Alternatively: Polyphosphate + alpha-D-Glucose <=> Polyphosphate + alpha-D-Glucose 6-phosphate (R02189, EC 2.7.1.63). Catalysed by polyphosphate glucokinase: DEGR_17120.
2. alpha-D-Glucose 6-phosphate <=> D-Glucose 1-phosphate. D-Glucose 1-phosphate <=> alpha-D-Glucose 6-phosphate (R00959, EC 5.4.2.2). Catalysed by phosphoglucomutase: pgm (DEGR_05770).
3. D-Glucose 1-phosphate <=> UDP-glucose. Reaction R00289. No gene is listed for this step.

[GDP-Man biosynthesis, Fru-6P => GDP-Man (module M01000, partly present)]
1. D-Fructose 6-phosphate <=> D-Mannose 6-phosphate. D-Mannose 6-phosphate <=> D-Fructose 6-phosphate (R00772, EC 5.3.1.8). Catalysed by mannose-6-phosphate isomerase: DEGR_33730.
2. D-Mannose 6-phosphate <=> D-Mannose 1-phosphate. Reaction R01818. No gene is listed for this step.
3. D-Mannose 1-phosphate <=> GDP-mannose. GTP + D-Mannose 1-phosphate <=> Diphosphate + GDP-mannose (R00885, EC 2.7.7.13). Catalysed by mannose-1-phosphate guanylyltransferase: DEGR_30010, DEGR_34400.

[Further reactions]
* 1,6-Anhydro-N-acetyl-beta-muramate => N-Acetylmuramic acid 6-phosphate. ATP + 1,6-Anhydro-N-acetyl-beta-muramate + H2O <=> ADP + N-Acetylmuramic acid 6-phosphate (R12755, EC 2.7.1.170). Catalysed by anhydro-N-acetylmuramic acid kinase: DEGR_34940.
* UDP-glucose <=> UDP-alpha-D-galactose (R00291, EC 5.1.3.2). Catalysed by UDP-glucose 4-epimerase: DEGR_00830.
* UDP-N-acetyl-alpha-D-glucosamine <=> UDP-N-acetyl-D-mannosamine (R00420, EC 5.1.3.14). Catalysed by UDP-N-acetylglucosamine 2-epimerase (non-hydrolysing): DEGR_16930.
* Chitin => N-Acetyl-D-glucosamine. Chitin + H2O <=> N-Acetyl-D-glucosamine + Chitin (R01206, EC 3.2.1.14). Catalysed by chitinase: DEGR_34470.
* N-Acetyl-D-mannosamine => N-Acetyl-D-mannosamine 6-phosphate. ATP + N-Acetyl-D-mannosamine <=> ADP + N-Acetyl-D-mannosamine 6-phosphate (R02705, EC 2.7.1.60). Catalysed by N-acylmannosamine kinase: nanK (DEGR_15290).
* N-Acetyl-D-mannosamine 6-phosphate <=> N-Acetyl-D-glucosamine 6-phosphate. N-Acetyl-D-glucosamine 6-phosphate <=> N-Acetyl-D-mannosamine 6-phosphate (R02087, EC 5.1.3.9). Catalysed by N-acylglucosamine-6-phosphate 2-epimerase: nanE (DEGR_16800).
* N-Acetyl-D-glucosamine 6-phosphate => D-Glucosamine 6-phosphate. N-Acetyl-D-glucosamine 6-phosphate + H2O <=> D-Glucosamine 6-phosphate + Acetate (R02059, EC 3.5.1.25). Catalysed by N-acetylglucosamine-6-phosphate deacetylase: DEGR_34140.
* Chitin => Chitobiose. Chitin + H2O <=> Chitobiose + Chitin (R02334, EC 3.2.1.14). Catalysed by chitinase: DEGR_34470.
* Chitobiose => N-Acetyl-D-glucosamine. Chitobiose + H2O <=> 2 N-Acetyl-D-glucosamine (R00022, EC 3.2.1.52). Catalysed by beta-N-acetylhexosaminidase: DEGR_16790, DEGR_34530; hexosaminidase: DEGR_16820.
* N-Acetylmuramic acid 6-phosphate <=> N-Acetyl-D-glucosamine 6-phosphate. (R)-Lactate + N-Acetyl-D-glucosamine 6-phosphate <=> N-Acetylmuramic acid 6-phosphate + H2O (R08555, EC 4.2.1.126). Catalysed by N-acetylmuramic acid 6-phosphate etherase: murQ (DEGR_34920).
* alpha-D-Glucose 6-phosphate <=> beta-D-Fructose 6-phosphate (R02740, EC 5.3.1.9). Catalysed by glucose-6-phosphate isomerase: pgi (DEGR_08630).
* alpha-D-Glucose 6-phosphate <=> D-Fructose 6-phosphate (R13199, EC 5.3.1.9). Catalysed by glucose-6-phosphate isomerase: pgi.
* D-Glucose 1-phosphate <=> ADP-glucose. ATP + D-Glucose 1-phosphate <=> Diphosphate + ADP-glucose (R00948, EC 2.7.7.27). Catalysed by glucose-1-phosphate adenylyltransferase: DEGR_07910, glgC (DEGR_16900).
* D-Glucose 1-phosphate => dTDP-glucose. dTTP + D-Glucose 1-phosphate <=> Diphosphate + dTDP-glucose (R02328, EC 2.7.7.24). Catalysed by glucose-1-phosphate thymidylyltransferase: DEGR_27260, DEGR_29910, DEGR_30020.
* 1,4-beta-D-Xylan => D-Xylose. D-Xylose + 1,4-beta-D-Xylan <=> 1,4-beta-D-Xylan + H2O (R01433, EC 3.2.1.37). Catalysed by xylan 1,4-beta-xylosidase: DEGR_02540.
* D-Fructose => D-Fructose 6-phosphate. ATP + D-Fructose <=> ADP + D-Fructose 6-phosphate (R00760, EC 2.7.1.4). Catalysed by fructokinase: DEGR_20760.

[Modules complete in this genome]
* UDP-Gal biosynthesis, Gal => UDP-Gal (M00554)
* UDP-GlcNAc biosynthesis, prokaryotes, Fru-6P => UDP-GlcNAc (M00909)
* UDP-MurNAc biosynthesis, Fru-6P => UDP-MurNAc (M00995)
